One subsystem of EMBL GEMs Terasakiispira papahanaumokuakeensis PH27A, a genome-scale metabolic model of Terasakiispira papahanaumokuakeensis PH27A: 66 reactions and 88 genes.
The model file names no subsystems; reactions are grouped by the subsystem or pathway that their identifiers have in BiGG, VMH, KEGG or MetaCyc, so a group may be only a fragment of its pathway.

- H+ [extracellular space] + 2-Phosphoglycolate [extracellular space] <=> 2-Phosphoglycolate [cytosol] + H+ [cytosol]. 2 Phosphoglycolate transport inout via proton symport, no gene assigned.
- 4-Hydroxy-L-threonine [extracellular space] <=> 4-Hydroxy-L-threonine [periplasm]. 4-hydroxy-L-threonine transport, encoded by WP_068996825.1.
- ATP [cytosol] + H2O [cytosol] + L-Arabinose [extracellular space] => ADP [cytosol] + L-Arabinose [cytosol] + H+ [cytosol] + Phosphate [cytosol]. L-arabinose transport via ABC system (EC 3.6.3.17), encoded by WP_068997249.1 and WP_068997250.1 and WP_069000189.1.
- L-Aspartate [extracellular space] + H+ [extracellular space] <=> L-Aspartate [cytosol] + H+ [cytosol]. L aspartate reversible transport via proton symport, encoded by WP_068997859.1.
- Cadmium [cytosol] + H+ [extracellular space] + Potassium [extracellular space] => H+ [cytosol] + Potassium [cytosol] + Cadmium [extracellular space]. Cadminum transport out via antiport, no gene assigned.
- Citrate [extracellular space] + H+ [extracellular space] + Nickel [extracellular space] => Citrate [cytosol] + H+ [cytosol] + Nickel [cytosol]. Citrate transport in via Ni complex, no gene assigned.
- Calcium [extracellular space] + Citrate [extracellular space] + H+ [extracellular space] => Calcium [cytosol] + Citrate [cytosol] + H+ [cytosol]. Citrate transport in via Ca complex, encoded by WP_068996581.1.
- CoA [extracellular space] <=> CoA [cytosol]. COAt, no gene assigned.
- ATP [cytosol] + H2O [cytosol] + L-Carnitine [extracellular space] => ADP [cytosol] + L-Carnitine [cytosol] + H+ [cytosol] + Phosphate [cytosol]. L-carnitine transport via ABC system, no gene assigned.
- ATP [cytosol] + H2O [cytosol] + Cu2+ [extracellular space] => ADP [cytosol] + Cu2+ [cytosol] + H+ [cytosol] + Phosphate [cytosol]. Copper transport via ABC system (EC 3.6.3.4), no gene assigned.
- ATP [cytosol] + H2O [cytosol] + L-Cystathionine [extracellular space] => ADP [cytosol] + L-Cystathionine [cytosol] + H+ [cytosol] + Phosphate [cytosol]. L cystine transport via ABC system, no gene assigned.
- H+ [extracellular space] + Diacetyl [cytosol] => H+ [cytosol] + Diacetyl [extracellular space]. Diacetyl transport out via proton antiport, no gene assigned.
- D-Alanine [extracellular space] + H+ [extracellular space] <=> D-Alanine [cytosol] + H+ [cytosol]. D-alanine transport via proton symport, encoded by WP_069000012.1 or WP_069000198.1.
- Ethanolamine [extracellular space] + H+ [extracellular space] => Ethanolamine [cytosol] + H+ [cytosol]. Ethanolamine transport inout via proton symport, encoded by WP_068999862.1.
- ATP [cytosol] + H2O [cytosol] + Fe2+ [extracellular space] => ADP [cytosol] + Fe2+ [cytosol] + H+ [cytosol] + Phosphate [cytosol]. Iron (II) transport via ABC system, encoded by WP_068996809.1 or (WP_068998545.1 and WP_069000382.1).
- ATP [cytosol] + H2O [cytosol] + Fe3+ [extracellular space] => ADP [cytosol] + Fe3+ [cytosol] + H+ [cytosol] + Phosphate [cytosol]. Iron (III) transport via ABC system (EC 3.6.3.30), encoded by WP_068998545.1 and WP_069000382.1.
- ATP [cytosol] + H2O [cytosol] + 2 Citrate [extracellular space] + Fe3+ [extracellular space] => ADP [cytosol] + 2 Citrate [cytosol] + Fe3+ [cytosol] + H+ [cytosol] + Phosphate [cytosol]. Iron  III  dicitrate transport via ABC system, encoded by WP_068999417.1 and WP_068999418.1 and WP_084004664.1.
- Formate [extracellular space] + H+ [extracellular space] => Formate [cytosol] + H+ [cytosol]. Formate transport in via proton symport, encoded by WP_068997983.1.
- Phosphoenolpyruvate [cytosol] + D-Fructose [extracellular space] => D-Fructose 1-phosphate [cytosol] + Pyruvate [cytosol]. D-fructose transport via PEP:Pyr PTS, encoded by WP_068997062.1 or (WP_068997405.1 and WP_068997407.1) or (WP_068997060.1 and WP_068997405.1 and WP_084004760.1).
- D-Fructose [periplasm] + H+ [periplasm] => D-Fructose [cytosol] + H+ [cytosol]. D-fructose transport in via proton symport (periplasm), encoded by WP_084004432.1.
- Fumarate [extracellular space] + H+ [extracellular space] <=> Fumarate [cytosol] + H+ [cytosol]. Fumarate reversible transport via symport, encoded by WP_068997859.1.
- 2 Phosphate [cytosol] + D-Glucose 1-phosphate [extracellular space] => D-Glucose 1-phosphate [cytosol] + 2 Phosphate [extracellular space]. Glucose 1 phosphate transport via phosphate antiport, no gene assigned.
- H+ [extracellular space] + D Galactarate [extracellular space] => H+ [cytosol] + D Galactarate [cytosol]. Galactarate transport in via proton symport, no gene assigned.
- D-Gluconate [extracellular space] + H+ [extracellular space] <=> D-Gluconate [cytosol] + H+ [cytosol]. D-gluconate transport via proton symport, reversible, encoded by WP_068997970.1.
- ATP [cytosol] + H2O [cytosol] + L-Glutamate [extracellular space] => ADP [cytosol] + L-Glutamate [cytosol] + H+ [cytosol] + Phosphate [cytosol]. L-glutamate transport via ABC system (EC 3.6.3.21), encoded by WP_068997600.1 and WP_068997950.1.
- L-Glutamate [extracellular space] + H+ [extracellular space] <=> L-Glutamate [cytosol] + H+ [cytosol]. L glutamate transport via proton symport  reversible, encoded by WP_068997859.1.
- L-Glutamate [extracellular space] + Sodium [extracellular space] => L-Glutamate [cytosol] + Sodium [cytosol]. Na+/glutamate symport, encoded by WP_068997859.1 or WP_068999305.1.
- ATP [cytosol] + H2O [cytosol] + Glycine [periplasm] => ADP [cytosol] + Glycine [cytosol] + H+ [cytosol] + Phosphate [cytosol]. Glycine transport via ABC system, encoded by WP_068999487.1 and WP_068999488.1 and WP_068999489.1 and WP_084004674.1.
- ATP [cytosol] + H2O [cytosol] + Glycine betaine [extracellular space] => ADP [cytosol] + Glycine betaine [cytosol] + H+ [cytosol] + Phosphate [cytosol]. Glycine betaine transport via ABC system, encoded by WP_068997824.1 and WP_068997825.1 and WP_084004518.1.
- Glycine betaine [extracellular space] + H+ [extracellular space] <=> Glycine betaine [cytosol] + H+ [cytosol]. Glycine betaine transport via proton symport, reversible, encoded by WP_068997163.1 or WP_068999802.1 or WP_069000005.1.
- H+ [periplasm] + Hexadecanoate (n-C16:0) [periplasm] => H+ [cytosol] + Hexadecanoate (n-C16:0) [cytosol]. Hexadecanoate transport via proton symport, encoded by WP_068997371.1.
- Hg2+ [extracellular space] <=> Hg2+ [cytosol]. Mercury transport, no gene assigned.
- H+ [extracellular space] + L-Histidine [extracellular space] <=> H+ [cytosol] + L-Histidine [cytosol]. L histidine reversible transport via proton symport, encoded by WP_068999860.1.
- H+ [extracellular space] + L-Isoleucine [extracellular space] <=> H+ [cytosol] + L-Isoleucine [cytosol]. L isoleucine reversible transport via proton symport, encoded by WP_068999276.1.
- Potassium [extracellular space] => Potassium [cytosol]. Potassium transport via uniport (facilitated diffusion), encoded by WP_068996920.1.
- H+ [extracellular space] + L-Leucine [extracellular space] <=> H+ [cytosol] + L-Leucine [cytosol]. L leucine reversible transport via proton symport, encoded by WP_068999276.1.
- L-Leucine [periplasm] + Sodium [periplasm] <=> L-Leucine [cytosol] + Sodium [cytosol]. L-leucine transport in via sodium symport, encoded by WP_068999276.1.
- L-Lactate [cytosol] + H+ [extracellular space] => H+ [cytosol] + L-Lactate [extracellular space]. L LACt3, encoded by WP_068998653.1.
- L-Lysine [cytosol] + H+ [extracellular space] => H+ [cytosol] + L-Lysine [extracellular space]. L lysine transport out via proton antiport reversible, encoded by WP_068998233.1.
- L-Lactate [cytosol] + Sodium [cytosol] + 2 H+ [extracellular space] + L-Malate [extracellular space] => 2 H+ [cytosol] + L-Malate [cytosol] + L-Lactate [extracellular space] + Sodium [extracellular space]. Malate HNa lactate antiporter, encoded by WP_069000021.1.
- H+ [extracellular space] + L-Malate [extracellular space] <=> H+ [cytosol] + L-Malate [cytosol]. L malate reversible transport via proton symport, encoded by WP_068997859.1.
- L-Malate [extracellular space] + Sodium [extracellular space] => L-Malate [cytosol] + Sodium [cytosol]. Namalate symporter, encoded by WP_068997617.1.
- L-Malate [extracellular space] + Sodium [extracellular space] => L-Malate [periplasm] + Sodium [periplasm]. Na+/malate symporter, encoded by WP_069000557.1.
- ATP [cytosol] + H2O [cytosol] + L-Methionine [extracellular space] => ADP [cytosol] + H+ [cytosol] + L-Methionine [cytosol] + Phosphate [cytosol]. L-methionine transport via ABC system, encoded by WP_068998453.1 and WP_068998455.1 and WP_069000375.1.
- Magnesium [extracellular space] => Magnesium [cytosol]. Magnesium transport in/out via permease (no H+), encoded by WP_068997059.1.
- H+ [extracellular space] + Mn2+ [extracellular space] => H+ [cytosol] + Mn2+ [cytosol]. Manganese transport in via proton symport, encoded by WP_084004489.1.
- 4 H+ [cytosol] + Sodium [cytosol] + NADH [cytosol] + Ubiquinone-8 [cytosol] => NAD+ [cytosol] + Ubiquinol-8 [cytosol] + 3 H+ [periplasm] + Sodium [periplasm]. NADH: quinone oxidoreductas, NQR-type, encoded by WP_068997350.1 and WP_068997351.1 and WP_068997352.1 and WP_068997353.1 and WP_068997354.1 and WP_068997355.1.
- Sodium [cytosol] + 2 H+ [extracellular space] => 2 H+ [cytosol] + Sodium [extracellular space]. Sodium proton antiporter (H:NA is 2), encoded by WP_068998374.1.
- H+ [periplasm] + Ammonium [periplasm] => H+ [cytosol] + Ammonium [cytosol]. Ammonia ireversible transport (periplasm), encoded by WP_068997308.1 or WP_068999702.1.
- H+ [periplasm] + Undecaprenyl diphosphate galactose-rhamnose-mannose-abequose-acetyl [cytosol] => H+ [cytosol] + Undecaprenyl diphosphate galactose-rhamnose-mannose-abequose-acetyl [periplasm]. O-antigen unit (O5) translocase, no gene assigned.
- Undecaprenyl diphosphate galactose-rhamnose-mannose-abequose-acetyl [periplasm] => Undecaprenyl diphosphate galactose-rhamnose-mannose-abequose-acetyl [extracellular space]. O-antigen unit (O5) translocase, no gene assigned.
- H+ [periplasm] + Octadecanoate (n-C18:0) [periplasm] => H+ [cytosol] + Octadecanoate (n-C18:0) [cytosol]. Octadecanoate transport via proton symport, encoded by WP_068997482.1.
- H+ [periplasm] + Octadecenoate (n-C18:1) [periplasm] => H+ [cytosol] + Octadecenoate (n-C18:1) [cytosol]. Octadecenoate transport via proton symport, encoded by WP_068997482.1.
- ATP [cytosol] + H2O [cytosol] + Phosphate [extracellular space] => ADP [cytosol] + H+ [cytosol] + 2 Phosphate [cytosol]. Phosphate transport via ABC system (EC 3.6.3.27), encoded by WP_068998182.1 and WP_068998184.1 and WP_084004565.1 and WP_084004566.1.
- ATP [cytosol] + H2O [cytosol] + L-Proline [extracellular space] => ADP [cytosol] + H+ [cytosol] + Phosphate [cytosol] + L-Proline [cytosol]. L-proline transport via ABC system, encoded by WP_068997824.1 and WP_068997825.1 and WP_084004518.1.
- ATP [cytosol] + H2O [cytosol] + Putrescine [extracellular space] => ADP [cytosol] + H+ [cytosol] + Phosphate [cytosol] + Putrescine [cytosol]. Putrescine transport via ABC system (EC 3.6.3.31), encoded by WP_068997998.1 and WP_068997999.1 and WP_068998066.1 and WP_069000322.1.
- 3 H+ [cytosol] + NAD+ [cytosol] + Ferredoxin (reduced form 4:2) [cytosol] => NADH [cytosol] + 2 H+ [extracellular space] + Ferredoxin (oxidized form 4:2) [cytosol]. Ferredoxin:NAD oxidoreductase ( 2 protons traslocation), encoded by WP_068997767.1 and WP_068997768.1 and WP_068997769.1 and WP_068997770.1 and WP_068997771.1 and WP_068997772.1.
- H+ [extracellular space] + Sulfate [extracellular space] => H+ [cytosol] + Sulfate [cytosol]. Sulfate transport in via proton symport, encoded by WP_068997593.1 or WP_068998922.1 or WP_068999608.1.
- Sulfur [extracellular space] <=> Sulfur [cytosol]. Sulfur diffusion, spontaneous (no gene).
- ATP [cytosol] + H2O [cytosol] + Sulfate [extracellular space] => ADP [cytosol] + H+ [cytosol] + Phosphate [cytosol] + Sulfate [cytosol]. Sulfate transport via ABC system (EC 3.6.3.25), encoded by WP_068999608.1 or (WP_068997690.1 and WP_068997691.1 and WP_068997692.1 and WP_068997693.1).
- Succinate [cytosol] + L-tartrate [extracellular space] <=> L-tartrate [cytosol] + Succinate [extracellular space]. Tartrate/succinate antiporter, encoded by WP_069000557.1.
- ATP [cytosol] + H2O [cytosol] + Thiamin [extracellular space] => ADP [cytosol] + H+ [cytosol] + Phosphate [cytosol] + Thiamin [cytosol]. Thiamine transport via ABC system, encoded by WP_068998050.1 and WP_068998051.1 and WP_084004552.1.
- ATP [cytosol] + H2O [cytosol] + Thiosulfate [extracellular space] => ADP [cytosol] + H+ [cytosol] + Phosphate [cytosol] + Thiosulfate [cytosol]. Thiosulfate transport via ABC system (EC 3.6.3.25), encoded by WP_068999608.1 or (WP_068997690.1 and WP_068997691.1 and WP_068997692.1 and WP_068997693.1).
- H+ [extracellular space] + Uracil [extracellular space] => H+ [cytosol] + Uracil [cytosol]. Uracil transport in via proton symport, encoded by WP_068997679.1 or WP_068998376.1 or WP_069000275.1.
- H+ [extracellular space] + L-Valine [extracellular space] <=> H+ [cytosol] + L-Valine [cytosol]. L valine reversible transport via proton symport, encoded by WP_068999276.1.
- H+ [extracellular space] + Xanthine [extracellular space] => H+ [cytosol] + Xanthine [cytosol]. Xanthine transport in via proton symport, encoded by WP_068998223.1.

Genes: WP_068996825.1, WP_068997249.1, WP_068997250.1, WP_069000189.1, WP_068997859.1, WP_068996581.1, WP_069000012.1, WP_069000198.1, WP_068999862.1, WP_068996809.1, WP_068998545.1, WP_069000382.1, WP_068999417.1, WP_068999418.1, WP_084004664.1, WP_068997983.1, WP_068997062.1, WP_068997405.1, WP_068997407.1, WP_068997060.1, WP_084004760.1, WP_084004432.1, WP_068997970.1, WP_068997600.1, WP_068997950.1, WP_068999305.1, WP_068999487.1, WP_068999488.1, WP_068999489.1, WP_084004674.1, WP_068997824.1, WP_068997825.1, WP_084004518.1, WP_068997163.1, WP_068999802.1, WP_069000005.1, WP_068997371.1, WP_068999860.1, WP_068999276.1, WP_068996920.1, WP_068998653.1, WP_068998233.1, WP_069000021.1, WP_068997617.1, WP_069000557.1, WP_068998453.1, WP_068998455.1, WP_069000375.1, WP_068997059.1, WP_084004489.1, WP_068997350.1, WP_068997351.1, WP_068997352.1, WP_068997353.1, WP_068997354.1, WP_068997355.1, WP_068998374.1, WP_068997308.1, WP_068999702.1, WP_068997482.1, WP_068998182.1, WP_068998184.1, WP_084004565.1, WP_084004566.1, WP_068997998.1, WP_068997999.1, WP_068998066.1, WP_069000322.1, WP_068997767.1, WP_068997768.1, WP_068997769.1, WP_068997770.1, WP_068997771.1, WP_068997772.1, WP_068997593.1, WP_068998922.1, WP_068999608.1, WP_068997690.1, WP_068997691.1, WP_068997692.1, WP_068997693.1, WP_068998050.1, WP_068998051.1, WP_084004552.1, WP_068997679.1, WP_068998376.1, WP_069000275.1, WP_068998223.1

Subsystem: Transport